Dimethylallyl diphosphate biosynthesis in Pseudorhizobium flavum

Class: Isoprenoid biosynthesis. Proteins placed by automatic annotation (unreviewed entries).

Sub-pathway: dimethylallyl diphosphate from (2E)-4-hydroxy-3-methylbutenyl diphosphate
Step 1 of 1: 4-hydroxy-3-methylbut-2-enyl diphosphate reductase (EC 1.17.7.4). Genes: ispH (HNQ75_003183, A0A7W9YZF3)
  dimethylallyl diphosphate + 2 oxidized [2Fe-2S]-[ferredoxin] + H2O = (2E)-4-hydroxy-3-methylbut-2-enyl diphosphate + 2 reduced [2Fe-2S]-[ferredoxin] + 2 H(+) [RHEA:24825]
  isopentenyl diphosphate + 2 oxidized [2Fe-2S]-[ferredoxin] + H2O = (2E)-4-hydroxy-3-methylbut-2-enyl diphosphate + 2 reduced [2Fe-2S]-[ferredoxin] + 2 H(+) [RHEA:24488]
